Acylcarnitine Dec-4-enedioylcarnitine (SMP0123874, PW125330)

Organism: Homo sapiens
Category: Metabolite Pathway / Metabolic

Description:
Dec-4-enedioylcarnitine is an acylcarnitine. The general role of acylcarnitines is to transport acyl-groups, organic acids and fatty acids, from the cytoplasm into the mitochondria so that they can be broken down to produce energy. As part of this process, dec-4-enedioic acid is first transported into the cell via the long-chain fatty acid transport protein 1 (FATP1). Once inside the cell it undergoes a reaction to form an acyl-CoA derivative called dec-4-enedioyl-CoA. This reaction is facilitated by the long-chain fatty-acid CoA ligase 1 protein, which adds a CoA moiety to appropriate acyl groups. Many acyl-CoA groups will then further react with other zwitterionic compounds such as carnitine (to form acylcarnitines) and amino acids (to form acyl amides). The carnitine needed to form acylcarnitines inside the cell is transported into the cell by the organic cation/carnitine transporter 2. In forming an acylcarnitine derivative, dec-4-enedioyl-CoA reacts with L-carnitine to form dec-4-enedioylcarnitine. This reaction is catalyzed by carnitine O-palmitoyltransferase. This enzyme resides in the mitochondrial outer membrane. While this reaction takes place, the dec-4-enedioylcarnitine is moved into the mitochondrial intermembrane space. Following the reaction, the newly synthesized acylcarnitine is transported into the mitochondrial matrix by a mitochondrial carnitine/acylcarnitine carrier protein found in the mitochondrial inner membrane. Once in the matrix, dec-4-enedioylcarnitine can react with the carnitine O-palmitoyltransferase 2 enzyme found in the mitochondrial inner membrane to once again form dec-4-enedioyl-CoA and L-carnitine. Dec-4-enedioyl-CoA then enters into the mitochondrial beta-oxidation pathway to form aceytl-CoA. Acetyl-CoA can go on to enter the TCA cycle, or it can react with L-carnitine to form L-acetylcarnitine in a reaction catalyzed by Carnitine O-acetyltransferase. This reaction can occur in both directions, and L-acetylcarnitine and CoA can react to form acetyl-CoA and L-carnitine in certain circumstances. Finally, acetyl-CoA in the cytosol can be catalyzed by acetyl-CoA carboxylase 1 to form malonyl-CoA, which inhibits the action of carnitine O-palmitoyltransferase 1, thereby preventing dec-4-enedioylcarnitine from forming and thereby preventing it from being transported into the mitochondria.

Proteins:
Carnitine O-palmitoyltransferase 1, liver isoform (CPT1A, P50416); Long-chain fatty acid transport protein 1 (SLC27A1, Q6PCB7); Mitochondrial carnitine/acylcarnitine carrier protein (SLC25A20, O43772); Long-chain-fatty-acid--CoA ligase 1 (ACSL1, P33121); Acetyl-CoA carboxylase 1 (ACACA, Q13085); Malonyl-CoA decarboxylase, mitochondrial (MLYCD, O95822); Carnitine O-palmitoyltransferase 2, mitochondrial (CPT2, P23786); Carnitine O-acetyltransferase (CRAT, P43155); Transporter

Genes in the diagram:
SLC22A5

Compounds and other labels in the diagram:
Acetyl-CoA; Adenosine monophosphate; Adenosine triphosphate; Biotin; Carbon dioxide; Coenzyme A; Fatty Acids; L-Acetylcarnitine; L-Carnitine; Magnesium; Malonyl-CoA; Manganese; Pyrophosphate

Reactions among these elements:
1. Malonyl-CoA => Acetyl-CoA + Carbon dioxide; catalyst: Malonyl-CoA decarboxylase, mitochondrial (MLYCD)
2. Acetyl-CoA + L-Carnitine <=> L-Acetylcarnitine + Coenzyme A; catalyst: Carnitine O-acetyltransferase (CRAT)
3. L-Acetylcarnitine + L-Carnitine => Acetyl-CoA + Coenzyme A; catalyst: Carnitine O-acetyltransferase (CRAT)
4. Acetyl-CoA => Malonyl-CoA; catalyst: Acetyl-CoA carboxylase 1 (ACACA)

References:
PMID 1607358, PMID 8584017, PMID 14702039, PMID 12189492, PMID 7892212